UDP-N-acetyl-alpha-D-glucosamine biosynthesis in Periconia macrospinosa

Class: Nucleotide-sugar biosynthesis. Proteins placed by automatic annotation (unreviewed entries).

Sub-pathway: N-acetyl-alpha-D-glucosamine 1-phosphate from alpha-D-glucosamine 6-phosphate (route I)
Step 1 of 2: glucosamine-phosphate N-acetyltransferase (EC 2.3.1.4). Genes: DM02DRAFT_529446 (A0A2V1DM32)
  D-glucosamine 6-phosphate + acetyl-CoA = N-acetyl-D-glucosamine 6-phosphate + CoA + H(+) [RHEA:10292]
Step 2 of 2: phosphoacetylglucosamine mutase (EC 5.4.2.3). Genes: DM02DRAFT_648881 (A0A2V1EDF7)
  N-acetyl-alpha-D-glucosamine 1-phosphate = N-acetyl-D-glucosamine 6-phosphate [RHEA:23804]

Sub-pathway: alpha-D-glucosamine 6-phosphate from D-fructose 6-phosphate
Step 1 of 1: glutamine--fructose-6-phosphate transaminase (isomerizing) (EC 2.6.1.16). Genes: DM02DRAFT_603115 (A0A2V1DA55)
  D-fructose 6-phosphate + L-glutamine = D-glucosamine 6-phosphate + L-glutamate [RHEA:13237]

Not placed at a step:
Other members. Genes: DM02DRAFT_629178 (A0A2V1DNF3), DM02DRAFT_614685 (A0A2V1DPP0)
